Nitrogen metabolism in Aspergillus ibericus CBS 121593

Class: Energy metabolism. Proteins placed by automatic annotation (unreviewed entries).

Member: glutamate synthase (NADH) (EC 1.4.1.14). Genes: BO80DRAFT_461450 (A0A395HFI2)
  2 L-glutamate + NAD(+) = L-glutamine + 2-oxoglutarate + NADH + H(+) [RHEA:13753]
